Carbapenem biosynthesis - Kineothrix sedimenti
KEGG pathway ksi00332
Organism: Kineothrix sedimenti (Prokaryotes > Bacteria > Clostridia > Kineothrix)
Genes are placed on KEGG's reference pathway by orthology. The organism may not use every step.
Only part of this genome's gene assignments is listed here.
Class: Metabolism > Biosynthesis of other secondary metabolites

Carbapenems are broad-spectrum beta-lactam antibiotics, which are often considered as the antibiotics of last resort. A naturally occurring carbapenem, thienamycin, was first discovered in Streptomyces cattleya. This diagram shows how a simple carbapenem, carbapenem-3-carboxylate, is synthesized from malonyl-CoA and pyrroline-5-carboxylate. For structurally complex carbapenems, such as thienamycin, olivanic acid, epi-thienamycin and carbapenems of the OA-6129 group, uncertainty remains about the mechanism and timing for the inversion of the C-5 carbapenam bridgehead, the desaturation of the C-2/C-3 bond and the attachment of the C-2 and C-6 side chains.

Reactions
L-Glutamate => L-Glutamyl 5-phosphate. ATP + L-Glutamate <=> ADP + L-Glutamyl 5-phosphate (R00239, EC 2.7.2.11). Catalysed by glutamate 5-kinase: proB (V6984_13450), proB (V6984_19795).
